Myo-inositol degradation into D-glucuronate in Junco hyemalis

Class: Polyol metabolism. Proteins placed by automatic annotation (unreviewed entries).

Sub-pathway: D-glucuronate from myo-inositol
Step 1 of 1: inositol oxygenase (EC 1.13.99.1). Genes: ENSJHYG00000017038.1 (A0A8C5JNK1)
  myo-inositol + O2 = D-glucuronate + H2O + H(+) [RHEA:23696]
